Pathway: RNA degradation - Amborella trichopoda
KEGG pathway atr03018
Organism: Amborella trichopoda (Eukaryotes > Plants > Basal angiosperms > Amborella family)
Projected from a reference pathway through KEGG orthologs, so not all of it need apply to this organism.
Class: Genetic Information Processing > Folding, sorting and degradation

Interactions and regulation (reference wiring, genes placed by orthology)
Key: -> activation, -| inhibition, => induced expression, =| repressed expression, --- binding, -+- dissociation, ..> indirect effect, -/- lost interaction, ... state change.
PAB7/PAB5/18444929 [PABPC] -> 18444485 [CNOT7_8] group (18444485 [CNOT7_8], 18444486 [CNOT7_8], 18447020 [CNOT7_8], 18449082 [CNOT7_8], 18449083 [CNOT7_8])

Genes
105421190: uncharacterized protein LOC105421190 isoform X2 [K07573]
18444985: exosome complex component CSL4 [K07573]
RRP4 (18440646): exosome complex component RRP4 homolog [K03679]
18422924: putative exosome complex component rrp40 [K03681]
18440612: exosome complex component RRP43 [K12586]
RRP41L (18995814): exosome complex component RRP41-like [K12587]
18438727: exosome complex component RRP42 [K12589]
RRP41 (18444314): exosome complex component RRP41 homolog isoform X1 [K11600]
18443355: exosome complex exonuclease RRP46 homolog isoform X4 [K12590]
18448109: exosome complex component RRP45A isoform X1 [K03678]
EMB2763 (18445482): exosome complex exonuclease RRP44 homolog A [K12585; EC 3.1.13.-]
18421529: protein RRP6-like 2 [K12591; EC 3.1.13.-]
18435268: uncharacterized protein LOC18435268 [K12592]
18436164: uncharacterized protein LOC18436164 [K12593]
18434758: non-canonical poly(A) RNA polymerase PAPD5 isoform X2 [K03514; EC 2.7.7.19]
HEN2 (18440758): DExH-box ATP-dependent RNA helicase DExH10 isoform X2 [K12598; EC 5.6.2.6]
MTR4 (18448613): DExH-box ATP-dependent RNA helicase DExH9 [K12598; EC 5.6.2.6]
18437824: DExH-box ATP-dependent RNA helicase DExH11 [K12599; EC 5.6.2.6]
18439634: tetratricopeptide repeat protein SKI3 isoform X1 [K12600]
VIP3 (18431392): WD repeat-containing protein VIP3 [K12602]
18422698: carbon catabolite repressor protein 4 homolog 4 isoform X2 [K12603; EC 3.1.13.4]
18429302: carbon catabolite repressor protein 4 homolog 1 [K12603; EC 3.1.13.4]
18428828: CCR4-NOT transcription complex subunit 1 isoform X2 [K12604]
18434421: probable NOT transcription complex subunit VIP2 isoform X4 [K12605]
18438370: probable NOT transcription complex subunit VIP2 isoform X2 [K12605]
18421514: general negative regulator of transcription subunit 3 isoform X1 [K12580]
18436110: general negative regulator of transcription subunit 3 isoform X1 [K12580]
18423670: uncharacterized protein LOC18423670 isoform X1 [K10643; EC 2.3.2.27]
18444485: probable CCR4-associated factor 1 homolog 9 [K12581]
18444486: probable CCR4-associated factor 1 homolog 9 [K12581]
18447020: probable CCR4-associated factor 1 homolog 7 [K12581]
18449082: probable CCR4-associated factor 1 homolog 6 [K12581]
18449083: probable CCR4-associated factor 1 homolog 6 [K12581]
18433286: cell differentiation protein rcd1 isoform X1 [K12606]
18436736: cell differentiation protein RCD1 homolog [K12606]
18446342: CCR4-NOT transcription complex subunit 10 [K12607]
ABCI20 (18431414): ABC transporter I family member 20 [K12608]
ABCI19 (18447164): ABC transporter I family member 21 [K12608]
ABO6 (18421536): DExH-box ATP-dependent RNA helicase DExH3 isoform X2 [K14442; EC 5.6.2.6]
18433864: DExH-box ATP-dependent RNA helicase DExH3 isoform X2 [K14442; EC 5.6.2.6]
18438855: LOW QUALITY PROTEIN: DExH-box ATP-dependent RNA helicase DExH1 [K14442; EC 5.6.2.6]
HVT1 (18443090): DExH-box ATP-dependent RNA helicase DExH6 isoform X2 [K14442; EC 5.6.2.6]
18437216: poly(A)-specific ribonuclease PARN-like [K01148; EC 3.1.13.4]
AHG2 (18447625): poly(A)-specific ribonuclease PARN isoform X1 [K01148; EC 3.1.13.4]
PAB7 (18429426): polyadenylate-binding protein 7 [K13126]
PAB5 (18431996): polyadenylate-binding protein 2 [K13126]
18444929: polyadenylate-binding protein 2 [K13126]
DCP1 (18426956): mRNA-decapping enzyme-like protein [K12611; EC 3.-.-.-]
DCP2 (18995774): mRNA-decapping enzyme subunit 2 [K12613; EC 3.6.1.62]
18423057: DEAD-box ATP-dependent RNA helicase 8 [K12614; EC 5.6.2.7]
18437822: DEAD-box ATP-dependent RNA helicase 8 isoform X1 [K12614; EC 5.6.2.7]
18447475: enhancer of mRNA-decapping protein 4 [K12616]
18435880: protein PAT1 homolog 1 isoform X1 [K12617]
LSM1A (18427491): sm-like protein LSM1B [K12620]
LSM2 (18440605): sm-like protein LSM2 [K12621]
LSM3B (18444320): sm-like protein LSM3B [K12622]
EMB1644 (18430322): probable U6 snRNA-associated Sm-like protein LSm4 [K12623]
SAD1 (18435472): sm-like protein LSM5 [K12624]
18995744: U6 snRNA-associated Sm-like protein LSm6 [K12625]
EMB2816 (18439928): sm-like protein LSM7 [K12626]
LSM8 (18429668): sm-like protein LSM8 isoform X1 [K12627]
18421685: enolase 1, chloroplastic [K01689; EC 4.2.1.11]
ENO1 (18434053): enolase 1, chloroplastic [K01689; EC 4.2.1.11]
ENOC (18437797): cytosolic enolase 3 [K01689; EC 4.2.1.11]
LOS2 (18441538): enolase [K01689; EC 4.2.1.11]
RIF10 (18421647): probable polyribonucleotide nucleotidyltransferase 1, chloroplastic isoform X1 [K00962; EC 2.7.7.8]
18426556: polyribonucleotide nucleotidyltransferase 2, mitochondrial [K00962; EC 2.7.7.8]
18432470: uncharacterized protein LOC18432470 isoform X1 [K03654; EC 5.6.2.4]
PFK5 (18422303): ATP-dependent 6-phosphofructokinase 5, chloroplastic [K00850; EC 2.7.1.11]
18428262: ATP-dependent 6-phosphofructokinase 6 isoform X1 [K00850; EC 2.7.1.11]
18438590: ATP-dependent 6-phosphofructokinase 3 [K00850; EC 2.7.1.11]
18443495: ATP-dependent 6-phosphofructokinase 6 [K00850; EC 2.7.1.11]
18446467: ATP-dependent 6-phosphofructokinase 3 [K00850; EC 2.7.1.11]
PFK2 (18447499): ATP-dependent 6-phosphofructokinase 2 [K00850; EC 2.7.1.11]
18439710: heat shock 70 kDa protein, mitochondrial [K04043]
18446448: heat shock 70 kDa protein, mitochondrial [K04043]
CPN60A (18422738): ruBisCO large subunit-binding protein subunit alpha [K04077; EC 5.6.1.7]
18428814: ruBisCO large subunit-binding protein subunit beta, chloroplastic [K04077; EC 5.6.1.7]
18431476: chaperonin CPN60-2, mitochondrial [K04077; EC 5.6.1.7]
18432542: chaperonin CPN60, mitochondrial [K04077; EC 5.6.1.7]
18434010: ruBisCO large subunit-binding protein subunit beta, chloroplastic isoform X2 [K04077; EC 5.6.1.7]
18448080: ruBisCO large subunit-binding protein subunit alpha isoform X1 [K04077; EC 5.6.1.7]
PSRP2 (18444715): LOW QUALITY PROTEIN: 30S ribosomal protein 2, chloroplastic [K28431]
